Organism: Populus trichocarpa
Source: PlantGSEA

Genes (5):
Potri.001G214800 Potri.001G449000 Potri.006G033800 Potri.011G152500 Potri.016G031900

Set: KEGG_UBIQUITIN_CARBOXYL-TERMINAL_HYDROLASE_4/11/15
ubiquitin carboxyl-terminal hydrolase 4/11/15
